# Photosynthesis > photophosphorylation > photosystem II > assembly > assembly factor (LTO1)

Organism: Triticum dicoccoides
Source: MapMan bin assignment (PLAZA 5.0)

Genes assigned to this bin (2):
- LOC119303989 (thiol-disulfide oxidoreductase LTO1-like)
- TRIDC4BG054800

Identifier: 1.1.1.3.18
Parent bin: Photosynthesis > photophosphorylation > photosystem II > assembly
